L-leucine degradation in Culex quinquefasciatus

Class: Amino-acid degradation. Proteins placed by automatic annotation (unreviewed entries).

Sub-pathway: (S)-3-hydroxy-3-methylglutaryl-CoA from 3-isovaleryl-CoA
Step 1 of 3: isovaleryl-CoA dehydrogenase (EC 1.3.8.4); short-chain acyl-CoA dehydrogenase (EC 1.3.8.1). Genes: 6048142 (B0X633)
  3-methylbutanoyl-CoA + oxidized [electron-transfer flavoprotein] + H(+) = 3-methylbut-2-enoyl-CoA + reduced [electron-transfer flavoprotein] [RHEA:12276]
  butanoyl-CoA + oxidized [electron-transfer flavoprotein] + H(+) = (2E)-butenoyl-CoA + reduced [electron-transfer flavoprotein] [RHEA:24004]
  hexanoyl-CoA + oxidized [electron-transfer flavoprotein] + H(+) = (2E)-hexenoyl-CoA + reduced [electron-transfer flavoprotein] [RHEA:43464]
  pentanoyl-CoA + oxidized [electron-transfer flavoprotein] + H(+) = (2E)-pentenoyl-CoA + reduced [electron-transfer flavoprotein] [RHEA:43456]
Step 2 of 3: methylcrotonoyl-CoA carboxylase (EC 6.4.1.4). Genes: 6042669 (B0WSS2), 6048360 (B0X6M1)
  3-methylbut-2-enoyl-CoA + hydrogencarbonate + ATP = 3-methyl-(2E)-glutaconyl-CoA + ADP + phosphate + H(+) [RHEA:13589]
